tRNA modification in Abyssibius alkaniclasticus 960558

Genome GCF_020447305.1 (Alphaproteobacteria); 33 of 67 orthologous groups present.

- DusA, tRNA-dihydrouridine synthase (COG0042; EC 1.3.1.91): LGT41_RS09265 (WP_274126596.1, 332 aa), LGT41_RS12715 (WP_274127263.1, 323 aa)
- MiaA, tRNA A37 N6-isopentenylltransferase MiaA (COG0324; EC 2.5.1.75): LGT41_RS12645 (WP_274127250.1, 305 aa)
- MiaB, tRNA A37 methylthiotransferase MiaB (COG0621; EC 2.8.4.3): LGT41_RS01100 (WP_274128156.1, 462 aa), LGT41_RS06635 (WP_274129334.1, 440 aa), LGT41_RS07235 (WP_274129445.1, 417 aa)
- TsaB, tRNA A37 threonylcarbamoyladenosine modification protein TsaB (COG1214): LGT41_RS01935 (WP_274128325.1, 194 aa)
- TsaC, tRNA A37 threonylcarbamoyladenosine synthetase subunit TsaC/SUA5/YrdC (COG0009; EC 2.7.7.87): LGT41_RS03375 (WP_274128621.1, 330 aa)
- TsaD, tRNA A37 threonylcarbamoyltransferase TsaD (COG0533; EC 2.3.1.234): LGT41_RS04255 (WP_274128825.1, 360 aa)
- TsaE, tRNA A37 threonylcarbamoyladenosine biosynthesis protein TsaE (COG0802): LGT41_RS04585 (WP_274128900.1, 163 aa)
- TrmB, tRNA G46 N7-methylase TrmB (COG0220; EC 2.1.1.33): LGT41_RS06665 (WP_274129340.1, 245 aa)
- TrmD, tRNA G37 N-methylase TrmD (COG0336; EC 2.1.1.228): LGT41_RS06285 (WP_274129261.1, 265 aa)
- MnmA, tRNA U34 2-thiouridine synthase MnmA/TrmU, contains the PP-loop ATPase domain (COG0482; EC 2.8.1.13): LGT41_RS12110 (WP_274127140.1, 384 aa)
- MnmC, tRNA U34 5-methylaminomethyl-2-thiouridine-forming methyltransferase MnmC (COG4121; EC 2.1.1.61): LGT41_RS03490 (WP_274128644.1, 221 aa)
- MnmE, tRNA U34 5-carboxymethylaminomethyl modifying GTPase MnmE/TrmE (COG0486): LGT41_RS04050 (WP_274128762.1, 431 aa)
- MnmG, tRNA U34 5-carboxymethylaminomethyl modifying enzyme MnmG/GidA (COG0445): LGT41_RS04045 (WP_274128760.1, 620 aa)
- PcnB, tRNA nucleotidyltransferase/poly(A) polymerase (COG0617; EC 2.7.7.72): LGT41_RS02490 (WP_274128450.1, 383 aa)
- QueA, S-adenosylmethionine:tRNA-ribosyltransferase-isomerase (queuine synthetase) (COG0809; EC 2.4.99.17): LGT41_RS12785 (WP_274127279.1, 352 aa)
- QueG, Epoxyqueuosine reductase QueG (queuosine biosynthesis) (COG1600; EC 1.17.99.6): LGT41_RS03745 (WP_274128693.1, 349 aa)
- SpoU, tRNA G18 (ribose-2'-O)-methylase SpoU (COG0566; EC 2.1.1.34): LGT41_RS13585 (WP_274127447.1, 280 aa)
- TadA, tRNA(Arg) A34 adenosine deaminase TadA (COG0590; EC 3.5.4.33): LGT41_RS08775 (WP_274126494.1, 160 aa)
- RluF, tRNA(Tyr)-35 pseudouridylate synthase RluF (COG1187): LGT41_RS08780 (WP_274126495.1, 291 aa), LGT41_RS11880 (WP_274127095.1, 177 aa)
- Tgt, Queuine/archaeosine tRNA-ribosyltransferase (COG0343; EC 2.4.2.29): LGT41_RS08545 (WP_274126451.1, 381 aa)
- TilS, tRNA(Ile)-lysidine synthase TilS/MesJ or tRNA-C32 2-thiocytidine synthase TtcA (COG0037; EC 6.3.4.19;EC 2.8.1.-): LGT41_RS01280 (WP_274128192.1, 419 aa), LGT41_RS07180 (WP_274129435.1, 291 aa)
- Trm4, tRNA-C34 or C48 C5-methylase Trm4/Trm9 (COG0144; EC:2.1.1.229;EC 2.1.1.-): LGT41_RS04180 (WP_274128801.1, 432 aa), LGT41_RS11970 (WP_274129723.1, 392 aa)
- Trm7, tRNA-C32/G34 (ribose-2'-O)-methylase Trm7 (COG0293; EC 2.1.1.205): LGT41_RS13285 (WP_274127386.1, 243 aa)
- TrmA, tRNA/tmRNA/rRNA uracil-C5-methylase, TrmA/RlmC/RlmD family (COG2265; EC 2.1.1.35;EC 2.1.1.189;EC 2.1.1.190): LGT41_RS00245 (WP_274127981.1, 407 aa)
- TrmFO, Folate-dependent tRNA-U54 methylase TrmFO/GidA (COG1206; EC 2.1.1.74): LGT41_RS12150 (WP_274127148.1, 457 aa)
- TrmJ, tRNA-C32,U32 (ribose-2'-O)-methylase TrmJ or a related methyltransferase (COG0565; EC 2.1.1.200): LGT41_RS12015 (WP_274127119.1, 261 aa)
- Dcm, tRNA-C38 C5-methylase DNMT2/TRDMT1 (COG0270; EC 2.1.1.204): LGT41_RS10330 (WP_274126787.1, 393 aa), LGT41_RS10620 (WP_274126841.1, 515 aa)
- CmoB, tRNA-U34 carboxymethyltransferase CmoB (COG0500; EC 2.5.1.-): LGT41_RS04140 (WP_274128788.1, 367 aa)
- CmoM, tRNA-U34 5-carboxymethoxyuridine methylase CmoM (COG2227; EC:2.1.1.-): LGT41_RS00095 (WP_274127952.1, 170 aa), LGT41_RS04505 (WP_274128884.1, 248 aa)
- TapT, tRNA-U47 aminocarboxypropyltransferase TapT (COG1187; EC:2.5.1.25): LGT41_RS08780 (WP_274126495.1, 291 aa), LGT41_RS11880 (WP_274127095.1, 177 aa)
- TrmN6, tRNA1(Val) A37 N6-methylase TrmN6 (COG4123; EC 2.1.1.223): LGT41_RS00735 (WP_274128083.1, 258 aa)
- TruA, tRNA-U38,U39,U40 pseudouridine synthase TruA (COG0101; EC 5.4.99.12): LGT41_RS01810 (WP_274128297.1, 255 aa)
- TruB, tRNA-U55 pseudouridine synthase TruB (COG0130; EC 5.4.99.25): LGT41_RS04715 (WP_274128926.1, 301 aa)
Not found in this genome: MiaE (COG4445), TcdA (COG1179), Bud32 (COG3642), Pcc1 (COG2892), Trm11 (COG1041), QueC (COG0603), QueD (COG0720), QueE (COG0602), QueFC (COG0780), CCA1 (COG1746), Cgi121 (COG1617), Gcd14 (COG2519), Pus10 (COG1258), SEN2 (COG1676), SelU (COG2603), Tan1 (COG1818), Thg1 (COG4021), TiaS (COG1571), TmcA (COG1444), TmcAL (COG1323), Trl1 (COG5324), Trm5 (COG2520), TrmK (COG2384), TrmL (COG0219), TrmO (COG1720), TrmR (COG4122), TrmY (COG1901), Trm1 (COG1867), Trm10 (COG2419), Trm14 (COG0116), TruD (COG0585), Tyw1 (COG0731), Tyw3 (COG1590),  (COG2117)
